Protoporphyrin-IX biosynthesis in Hesseltinella vesiculosa

Class: Porphyrin-containing compound metabolism. Proteins placed by automatic annotation (unreviewed entries).

Sub-pathway: 5-aminolevulinate from glycine
Step 1 of 1: 5-aminolevulinate synthase (EC 2.3.1.37). Genes: DM01DRAFT_1335240 (A0A1X2GIY0)
  succinyl-CoA + glycine + H(+) = 5-aminolevulinate + CO2 + CoA [RHEA:12921]

Sub-pathway: coproporphyrinogen-III from 5-aminolevulinate
Step 1 of 4: porphobilinogen synthase (EC 4.2.1.24). Genes: DM01DRAFT_1345010 (A0A1X2GLE0)
  2 5-aminolevulinate = porphobilinogen + 2 H2O + H(+) [RHEA:24064]
Step 4 of 4: uroporphyrinogen decarboxylase (EC 4.1.1.37). Genes: DM01DRAFT_1331983 (A0A1X2GTN3)
  uroporphyrinogen III + 4 H(+) = coproporphyrinogen III + 4 CO2 [RHEA:19865]
  uroporphyrinogen I + 4 H(+) = coproporphyrinogen I + 4 CO2 [RHEA:31239]

Sub-pathway: protoporphyrin-IX from protoporphyrinogen-IX
Step 1 of 1: protoporphyrinogen oxidase (EC 1.3.3.4). Genes: DM01DRAFT_1175672 (A0A1X2G4V7)
  protoporphyrinogen IX + 3 O2 = protoporphyrin IX + 3 H2O2 [RHEA:25576]

Not placed at a step:
Other members. Genes: DM01DRAFT_1338485 (A0A1X2GA48), DM01DRAFT_1337786 (A0A1X2GBM9), DM01DRAFT_303586 (A0A1X2GKS2), DM01DRAFT_1331808 (A0A1X2GWL4)
